Organism: Oryza sativa ssp. indica
Source: MapMan bin assignment (PLAZA 5.0)

Genes assigned to this bin (1):
- OsR498G0100279000.01

MapMan bin: External stimuli response > light > UV-A/blue light > zeitlupe-mediated photoperception > regulator protein (GIGANTEA)
Identifier: 26.1.2.3.2
Parent bin: External stimuli response > light > UV-A/blue light > zeitlupe-mediated photoperception
